Glutathione biosynthesis in Agromyces fucosus

Class: Sulfur metabolism. Proteins placed by automatic annotation (unreviewed entries).

Sub-pathway: glutathione from L-cysteine and L-glutamate
Step 2 of 2: glutathione synthase (EC 6.3.2.3). Genes: gshB (ESP57_17910, A0A4Q2JLJ5)
  gamma-L-glutamyl-L-cysteine + glycine + ATP = glutathione + ADP + phosphate + H(+) [RHEA:13557]
